Clusters of the STRING functional association network
Organism: Pseudoalteromonas lipolytica

Mixed, incl. DNA integration, and Ferrochelatase activity: hemH, KPM79697.1, KPM79698.1, KPM79699.1, xerC, KPM79701.1, KPM79704.1, cyaY, KPM79707.1, KPM79710.1
Mixed, incl. DNA integration, and Aspartic peptidase, active site: KPM79697.1, KPM79698.1, KPM79699.1, xerC, KPM79701.1
Mixed, incl. Lipopolysaccharide biosynthesis, and Lipid transport: lptD, KPM85585.1, KPM85305.1, KPM85586.1, KPM85306.1, hldE, KPM85310.1, KPM84623.1, KPM84624.1, kdsB, KPM84626.1, lpxK, msbA, KPM85167.1, kdsA, lptE, KPM83719.1, KPM83720.1, KPM83721.1, lpxC, rnhB, lpxB, lpxA, fabZ, lpxD, KPM82837.1, KPM82331.1, KPM82332.1, KPM82333.1, KPM82334.1, KPM82337.1, KPM82338.1, lptC, KPM82340.1, KPM82341.1, KPM82342.1, KPM82343.1, KPM82344.1, KPM82345.1, KPM82346.1, KPM82347.1, KPM82348.1, KPM82361.1, KPM82362.1, KPM82363.1, KPM82364.1, rsmI, KPM81812.1
Mixed, incl. Lipid transport, and Lipopolysaccharide biosynthesis: lptD, KPM85305.1, KPM84623.1, KPM84624.1, kdsB, KPM84626.1, lpxK, msbA, KPM85167.1, kdsA, lptE, KPM83719.1, KPM83720.1, KPM83721.1, lpxC, rnhB, lpxB, lpxA, fabZ, lpxD, KPM82837.1, KPM82331.1, KPM82332.1, KPM82333.1, KPM82334.1, KPM82337.1, KPM82338.1, lptC, KPM82340.1, KPM82341.1, KPM82342.1, KPM82343.1, KPM82344.1, KPM82345.1, KPM82346.1, KPM82347.1, KPM82348.1, KPM81812.1
Mixed, incl. Lipid transport, and Lipid A biosynthesis: lptD, KPM85305.1, kdsB, lpxK, kdsA, lptE, KPM83720.1, KPM83721.1, lpxC, rnhB, lpxB, lpxA, fabZ, lpxD, KPM82837.1, KPM82331.1, KPM82332.1, KPM82333.1, KPM82334.1, KPM82337.1, KPM82338.1, lptC, KPM82340.1, KPM82341.1, KPM82342.1, KPM82343.1, KPM82344.1, KPM82345.1, KPM82346.1, KPM82347.1, KPM82348.1, KPM81812.1
Mixed, incl. Lipid A biosynthesis, and Lipopolysaccharide biosynthesis: lptD, KPM85305.1, kdsB, lpxK, kdsA, lptE, KPM83720.1, KPM83721.1, lpxC, rnhB, lpxB, lpxA, fabZ, lpxD, KPM82337.1, KPM82340.1, KPM82341.1
Lipid A biosynthesis, and Lipopolysaccharide biosynthesis: KPM85305.1, kdsB, lpxK, kdsA, lpxC, rnhB, lpxB, lpxA, fabZ, lpxD, KPM82340.1, KPM82341.1
Lipopolysaccharide biosynthesis, and SIS domain: KPM85305.1, kdsB, lpxK, kdsA, KPM82340.1, KPM82341.1
Lipid A biosynthesis: lpxC, rnhB, lpxB, lpxA, fabZ, lpxD
Permease LptG/LptF-related, and Lipopolysaccharide binding: lptD, lptE, KPM83720.1, KPM83721.1, KPM82337.1
Phospholipid transport, and Import across plasma membrane: KPM82837.1, KPM82331.1, KPM82332.1, KPM82333.1, KPM82334.1, KPM82338.1, lptC, KPM82342.1, KPM82343.1, KPM82344.1, KPM82345.1, KPM82346.1, KPM82347.1, KPM82348.1, KPM81812.1
Lipopolysaccharide transport, and Regulation of RNA stability: KPM82333.1, KPM82334.1, KPM82338.1, lptC, KPM82342.1
Phospholipid transport: KPM82343.1, KPM82344.1, KPM82345.1, KPM82346.1, KPM82347.1
Mixed, incl. ThiF/MoeB/HesA family, and RDD family: KPM84623.1, KPM84624.1, KPM84626.1, msbA, KPM85167.1, KPM83719.1
Mixed, incl. GmhA/DiaA, and rRNA 2-O-methylation: KPM85585.1, KPM85586.1, KPM85306.1, hldE, KPM85310.1, KPM82361.1, KPM82362.1, KPM82363.1, KPM82364.1, rsmI
Mixed, incl. GmhA/DiaA, and rRNA 2-O-methylation: KPM82361.1, KPM82362.1, KPM82363.1, KPM82364.1, rsmI
Mixed, incl. GmhA/DiaA, and Capsule assembly protein Wzi: KPM85585.1, KPM85586.1, KPM85306.1, hldE, KPM85310.1
Mixed, incl. Membrane assembly, and Disulfide bond: KPM85244.1, apaG, rsmA, pdxA, surA, KPM85250.1, KPM85251.1, KPM84595.1, KPM84596.1, KPM85185.1, bamE, KPM84966.1, KPM84967.1, KPM84969.1, bamD, KPM84345.1, KPM84346.1, KPM84348.1, KPM84349.1, KPM84350.1, KPM84505.1, bamA, lpxH, dsbB, KPM83334.1, KPM83064.1, bamB, KPM83067.1, hisS, KPM83070.1, KPM83071.1, KPM82798.1, bamC, KPM82292.1, orn, sspA, KPM82360.1, KPM82418.1, KPM76886.1, KPM76887.1, srkA, KPM76890.1, KPM76891.1, KPM76892.1
Mixed, incl. Membrane assembly, and Calcineurin-like phosphoesterase domain, ApaH type: KPM85244.1, apaG, rsmA, pdxA, surA, KPM85250.1, KPM85251.1, KPM84595.1, KPM84596.1, KPM85185.1, bamE, KPM84966.1, KPM84967.1, KPM84969.1, bamD, KPM84345.1, KPM84346.1, KPM84348.1, KPM84349.1, KPM84350.1, KPM84505.1, bamA, lpxH, KPM83064.1, bamB, KPM83067.1, hisS, KPM83070.1, KPM83071.1, KPM82798.1, bamC, KPM82292.1, orn, sspA, KPM82360.1, KPM82418.1
Mixed, incl. Membrane assembly, and Organic hydroxy compound biosynthetic process: KPM85244.1, apaG, rsmA, pdxA, surA, KPM85250.1, KPM85251.1, KPM85185.1, bamE, bamD, KPM84345.1, KPM84346.1, KPM84348.1, KPM84349.1, KPM84350.1, bamA, KPM83064.1, bamB, KPM83067.1, hisS, KPM83070.1, KPM83071.1, KPM82798.1, bamC, KPM82418.1
Mixed, incl. Protein insertion into membrane, and Other types of O-glycan biosynthesis: KPM85185.1, bamE, bamD, KPM84345.1, KPM84346.1, KPM84348.1, KPM84349.1, KPM84350.1, bamA, KPM83064.1, bamB, KPM83067.1, hisS, KPM83070.1, KPM83071.1, KPM82798.1, bamC, KPM82418.1
Protein insertion into membrane, and Other types of O-glycan biosynthesis: KPM85185.1, bamE, bamD, bamA, KPM83064.1, bamB, KPM83067.1, hisS, KPM83070.1, KPM83071.1, KPM82798.1, bamC, KPM82418.1
Gram-negative-bacterium-type cell outer membrane assembly: bamE, bamD, bamA, KPM82798.1, bamC
Mixed, incl. Other types of O-glycan biosynthesis, and Anticodon-binding: bamB, KPM83067.1, hisS, KPM83070.1, KPM83071.1
Mixed, incl. Protein of unknown function DUF3192, and PDZ domain: KPM84345.1, KPM84346.1, KPM84348.1, KPM84349.1, KPM84350.1
Mixed, incl. Peptide binding, and Cobalt ion binding: KPM85244.1, apaG, rsmA, pdxA, surA
Mixed, incl. Oligoribonuclease, and Regulation of protein catabolic process: KPM84966.1, KPM84967.1, KPM84969.1, lpxH, orn, sspA, KPM82360.1
Thioredoxin, and 2-thiouracil desulfurase: dsbB, srkA, KPM76890.1, KPM76891.1, KPM76892.1
Mixed, incl. Terpenoid backbone biosynthesis, and Exodeoxyribonuclease VII complex: KPM85261.1, KPM85382.1, KPM85383.1, KPM85587.1, KPM85384.1, KPM85385.1, ftsB, ispD, ispF, surE, pcm, KPM85392.1, KPM85393.1, rpoS, xseA, ispE, ispH, KPM83650.1, xseB, KPM83654.1, dxs, dxr, uppS, KPM82905.1, ispG, KPM81339.1
Mixed, incl. 5-nucleotidase activity, and Protein repair: KPM85382.1, KPM85383.1, KPM85587.1, KPM85384.1, KPM85385.1, ftsB, surE, pcm, KPM85392.1, KPM85393.1
Mixed, incl. 5-nucleotidase activity, and Protein repair: KPM85385.1, ftsB, surE, pcm, KPM85392.1
Isoprenoid metabolic process, and Exodeoxyribonuclease VII complex: KPM85261.1, ispD, ispF, xseA, ispE, ispH, xseB, KPM83654.1, dxs, dxr, uppS, ispG
Isopentenyl diphosphate metabolic process: ispD, ispF, ispE, ispH, ispG
Polyprenyl synthetase, and Exodeoxyribonuclease VII complex: KPM85261.1, xseA, xseB, KPM83654.1, uppS
Mixed, incl. HIT domain, and tRNA synthetases class I (W and Y): trpS, KPM83884.1, KPM83885.1, KPM76490.1, KPM76491.1
Mixed, incl. Chromosome partition, and Pseudouridine synthase, RsuA/RluB/E/F: KPM85581.1, KPM85269.1, KPM85270.1, cmk, KPM83465.1, KPM83466.1, KPM83467.1, KPM83468.1, KPM83469.1, KPM83470.1, KPM83508.1, KPM83633.1, KPM83510.1, KPM83512.1, KPM83513.1, der, smc
Mixed, incl. Chromosome partition, and PHP domain: cmk, KPM83465.1, KPM83466.1, KPM83467.1, KPM83468.1, KPM83469.1, KPM83470.1, KPM83512.1, KPM83513.1, der, smc
Mixed, incl. Chromosome partition, and Sister chromatid cohesion: cmk, KPM83467.1, KPM83512.1, KPM83513.1, der, smc
Mixed, incl. PHP domain, and YceI-like domain: KPM83465.1, KPM83466.1, KPM83468.1, KPM83469.1, KPM83470.1
Initiation factor, and K Homology domain, type 2: infA, KPM84905.1, rpsC, rpsQ, KPM83331.1
